# Two-component system - Mycoplasma aquilae
KEGG pathway maql02020
Organism: Mycoplasma aquilae (Prokaryotes > Bacteria > Mycoplasmatota > Mycoplasma)
The steps and any description are KEGG's general ones. This genome's genes are matched to them by orthology.
Only part of this genome's gene assignments is listed here.
Class: Environmental Information Processing > Signal transduction

Genes:
  glsA (ACM0IS_03500): glutaminase [K01425; EC 3.5.1.2]
